One subsystem of EMBL GEMs Arcobacter nitrofigilis DSM 7299, a genome-scale metabolic model of Arcobacter nitrofigilis DSM 7299: 15 reactions and 11 genes.
The model file names no subsystems; reactions are grouped by the subsystem or pathway that their identifiers have in BiGG, VMH, KEGG or MetaCyc, so a group may be only a fragment of its pathway.

1. Acetolactate synthase, EC 2.2.1.6
   H+ + 2 Pyruvate → (S)-2-Acetolactate + CO2  (cytosol)
   Genes: WP_013135582.1 and WP_013135583.1

2. Ketol-acid reductoisomerase (2,3-dihydroxy-3-methylbutanoate), EC 1.1.1.86
   (R)-2,3-Dihydroxy-3-methylbutanoate + Nicotinamide adenine dinucleotide phosphate ⇌ (S)-2-Acetolactate + H+ + Nicotinamide adenine dinucleotide phosphate - reduced  (cytosol)
   Genes: WP_013136629.1

3. Dihydroxy-acid dehydratase (2,3-dihydroxy-3-methylbutanoate), EC 4.2.1.9
   (R)-2,3-Dihydroxy-3-methylbutanoate → 3-Methyl-2-oxobutanoate + H2O  (cytosol)
   Genes: WP_013136370.1

4. 2-isopropylmalate synthase, EC 2.3.3.13
   3-Methyl-2-oxobutanoate + Acetyl-CoA + H2O → 3-Carboxy-3-hydroxy-4-methylpentanoate + Coenzyme A + H+  (cytosol)
   Genes: WP_013134521.1 or WP_013135038.1

5. 2-isopropylmalate hydratase, EC 4.2.1.33
   2-Isopropylmaleate + H2O ⇌ 3-Carboxy-3-hydroxy-4-methylpentanoate  (cytosol)
   Genes: WP_013134112.1 and WP_013135219.1

6. Valine transaminase, EC 2.6.1.6
   2-Oxoglutarate + L-Valine ⇌ 3-Methyl-2-oxobutanoate + L-Glutamate  (cytosol)
   Genes: WP_013134068.1

7. Isoleucine transaminase, EC 2.6.1.42
   2-Oxoglutarate + L-Isoleucine ⇌ (S)-3-Methyl-2-oxopentanoate + L-Glutamate  (cytosol)
   Genes: WP_013134068.1

8. Leucine transaminase (irreversible), EC 2.6.1.67
   4-Methyl-2-oxopentanoate + L-Glutamate → 2-Oxoglutarate + L-Leucine  (cytosol)
   Genes: WP_013134068.1

9. 3-isopropylmalate dehydrogenase, EC 1.1.1.85
   3-Carboxy-2-hydroxy-4-methylpentanoate + Nicotinamide adenine dinucleotide → 3-Carboxy-4-methyl-2-oxopentanoate + H+ + Nicotinamide adenine dinucleotide - reduced  (cytosol)
   Genes: WP_013135220.1

10. 2-Oxo-4-methyl-3-carboxypentanoate decarboxylation, EC 1.1.1.85
   3-Carboxy-4-methyl-2-oxopentanoate + H+ → 4-Methyl-2-oxopentanoate + CO2  (cytosol)
   Genes: none (spontaneous)

11. 3-isopropylmalate dehydratase, EC 4.2.1.33
   3-Carboxy-2-hydroxy-4-methylpentanoate ⇌ 2-Isopropylmaleate + H2O  (cytosol)
   Genes: WP_013134112.1 and WP_013135219.1

12. L-threonine deaminase, EC 4.3.1.19
   L-Threonine → 2-Oxobutanoate + Ammonium  (cytosol)
   Genes: WP_013134325.1

13. 2-aceto-2-hydroxybutanoate synthase, EC 2.2.1.6
   2-Oxobutanoate + H+ + Pyruvate → (S)-2-Aceto-2-hydroxybutanoate + CO2  (cytosol)
   Genes: WP_013135582.1 and WP_013135583.1

14. Ketol-acid reductoisomerase (2-Acetolactate), EC 1.1.1.86
   (S)-2-Aceto-2-hydroxybutanoate + H+ + Nicotinamide adenine dinucleotide phosphate - reduced ⇌ (R)-2,3-Dihydroxy-3-methylpentanoate + Nicotinamide adenine dinucleotide phosphate  (cytosol)
   Genes: WP_013136629.1

15. Dihydroxy-acid dehydratase (2,3-dihydroxy-3-methylpentanoate), EC 4.2.1.9
   (R)-2,3-Dihydroxy-3-methylpentanoate → (S)-3-Methyl-2-oxopentanoate + H2O  (cytosol)
   Genes: WP_013136370.1

Genes: WP_013135582.1, WP_013135583.1, WP_013136370.1, WP_013134068.1, WP_013135220.1, WP_013134112.1, WP_013135219.1, WP_013134521.1, WP_013135038.1, WP_013136629.1, WP_013134325.1

Subsystem: Valine, leucine, and isoleucine metabolism